One subsystem of EMBL GEMs Spongiibacter marinus DSM 19753, a genome-scale metabolic model of Spongiibacter marinus DSM 19753: 27 reactions and 18 genes.
The model file names no subsystems; reactions are grouped by the subsystem or pathway that their identifiers have in BiGG, VMH, KEGG or MetaCyc, so a group may be only a fragment of its pathway.

- H2O + Two disacharide linked murein units, tripeptide crosslinked tetrapeptide (A2pm->D-ala) (middle of chain) → Two linked disacharide tetrapeptide and tripeptide murein units (uncrosslinked, middle of chain) in the periplasm. Murein D,D-endopeptidase (murein3px4p) (periplasm), encoded by WP_051170922.1.
- Two linked disacharide tetrapeptide and tripeptide murein units (uncrosslinked, middle of chain) → N-Acetyl-D-glucosamine(anhydrous)N-Acetylmuramyl-tripeptide + N-Acetyl-D-glucosamine(anhydrous)N-Acetylmuramyl-tetrapeptide in the periplasm. Murein lytic transglycosylase (murein4p3p) (periplasm), encoded by WP_027872612.1 or WP_027875016.1 or WP_051171006.1 or WP_051171114.1 or WP_084498014.1 or WP_084498029.1.
- N-Acetyl-D-glucosamine(anhydrous)N-Acetylmuramyl-tripeptide + H2O → L-alanine-D-glutamate-meso-2,6-diaminoheptanedioate + N-Acetyl-D-glucosamine(anhydrous)N-Acetylmuramic acid in the periplasm. N-Acetyl-D-glucosamine(anhydrous)N-Acetylmuramyl-tripeptide amidase (periplasm), encoded by WP_036256374.1.
- ATP [cytosol] + H2O [cytosol] + L-alanine-D-glutamate-meso-2,6-diaminoheptanedioate [periplasm] → L-alanine-D-glutamate-meso-2,6-diaminoheptanedioate [cytosol] + ADP [cytosol] + H+ [cytosol] + Phosphate [cytosol]. Tripeptide (LalaDgluMdap) transport via ABC system (periplasm), no gene assigned.
- L-alanine-D-glutamate-meso-2,6-diaminoheptanedioate + ATP + UDP-N-acetylmuramate → ADP + H+ + Phosphate + UDP-N-acetylmuramoyl-L-alanyl-D-gamma-glutamyl-meso-2,6-diaminopimelate in the cytosol. UDP-N-acetylmuramate:L-alanyl-gamma-D-glutamyl-meso-diaminopimelate ligase, encoded by WP_027873972.1.
- N-Acetyl-D-glucosamine(anhydrous)N-Acetylmuramic acid [periplasm] + H+ [periplasm] → N-Acetyl-D-glucosamine(anhydrous)N-Acetylmuramic acid [cytosol] + H+ [cytosol]. GlcNAc-anhMurNAc transport in via proton symport (periplasm), encoded by WP_027874499.1.
- N-Acetyl-D-glucosamine(anhydrous)N-Acetylmuramic acid + H2O → N-Acetyl-D-glucosamine + 1,6-anhydrous-N-Acetylmuramate in the cytosol. N-Acetyl-D-glucosamine(anhydrous)N-Acetylmuramyl beta -1,4-N-acetylglucosaminidase, no gene assigned.
- N-Acetyl-D-glucosamine + ATP → N-Acetyl-D-glucosamine 6-phosphate + ADP + H+ in the cytosol. N-acetylglucosamine kinase (EC 2.7.1.59), no gene assigned.
- 1,6-anhydrous-N-Acetylmuramate + ATP + H2O → N-acetylmuramate 6-phosphate + ADP + H+ in the cytosol. 1,6-anhydrous-N-Acetylmuramate kinase, encoded by WP_027873026.1.
- N-Acetyl-D-glucosamine(anhydrous)N-Acetylmuramyl-tripeptide [periplasm] + H+ [periplasm] → N-Acetyl-D-glucosamine(anhydrous)N-Acetylmuramyl-tripeptide [cytosol] + H+ [cytosol]. GlcNAc-anhMurNAc tripeptide transport in via proton symport (periplasm), encoded by WP_027874499.1.
- N-Acetyl-D-glucosamine(anhydrous)N-Acetylmuramyl-tripeptide + H2O → L-alanine-D-glutamate-meso-2,6-diaminoheptanedioate + N-Acetyl-D-glucosamine(anhydrous)N-Acetylmuramic acid in the cytosol. N-Acetyl-D-glucosamine(anhydrous)N-Acetylmuramyl-tripeptide amidase, encoded by WP_027874519.1.
- N-Acetyl-D-glucosamine(anhydrous)N-Acetylmuramyl-tripeptide + H2O → N-Acetyl-D-glucosamine + 1,6-anhydrous-N-Acetylmuramyl-tripeptide in the cytosol. N-Acetyl-D-glucosamine(anhydrous)N-Acetylmuramyl-tripeptide beta -1,4-N-acetylglucosaminidase, no gene assigned.
- 1,6-anhydrous-N-Acetylmuramyl-tripeptide + H2O → L-alanine-D-glutamate-meso-2,6-diaminoheptanedioate + 1,6-anhydrous-N-Acetylmuramate in the cytosol. Anhydrous-N-Acetylmuramyl-tripeptide amidase, encoded by WP_027874519.1.
- N-Acetyl-D-glucosamine(anhydrous)N-Acetylmuramyl-tetrapeptide + H2O → L-alanine-D-glutamate-meso-2,6-diaminoheptanedioate-D-alanine + N-Acetyl-D-glucosamine(anhydrous)N-Acetylmuramic acid in the periplasm. N-Acetyl-D-glucosamine(anhydrous)N-Acetylmuramyl-tetrapeptide amidase (periplasm), encoded by WP_036256374.1.
- ATP [cytosol] + H2O [cytosol] + L-alanine-D-glutamate-meso-2,6-diaminoheptanedioate-D-alanine [periplasm] → L-alanine-D-glutamate-meso-2,6-diaminoheptanedioate-D-alanine [cytosol] + ADP [cytosol] + H+ [cytosol] + Phosphate [cytosol]. Tetrapeptide (LalaDgluMdapDala) transport via ABC system (periplasm), no gene assigned.
- L-alanine-D-glutamate-meso-2,6-diaminoheptanedioate-D-alanine + ATP + UDP-N-acetylmuramate → ADP + H+ + Phosphate + UDP-N-acetylmuramoyl-L-alanyl-D-gamma-glutamyl-meso-2,6-diaminopimelate-D-alanine in the cytosol. UDP-N-acetylmuramate:L-alanyl-gamma-D-glutamyl-meso-diaminopimelate-D-alanine ligase, encoded by WP_027873972.1.
- H2O + UDP-N-acetylmuramoyl-L-alanyl-D-gamma-glutamyl-meso-2,6-diaminopimelate-D-alanine → D-Alanine + UDP-N-acetylmuramoyl-L-alanyl-D-gamma-glutamyl-meso-2,6-diaminopimelate in the cytosol. UDP-N-acetylmuramoyl-L-alanyl-D-gamma-glutamyl-meso-2,6-diaminopimelate-D-alanine L,D-carboxypeptidase, no gene assigned.
- N-Acetyl-D-glucosamine(anhydrous)N-Acetylmuramyl-tetrapeptide [periplasm] + H+ [periplasm] → N-Acetyl-D-glucosamine(anhydrous)N-Acetylmuramyl-tetrapeptide [cytosol] + H+ [cytosol]. GlcNAc-anhMurNAc tetrapeptide transport in via proton symport (periplasm), encoded by WP_027874499.1.
- N-Acetyl-D-glucosamine(anhydrous)N-Acetylmuramyl-tetrapeptide + H2O → L-alanine-D-glutamate-meso-2,6-diaminoheptanedioate-D-alanine + N-Acetyl-D-glucosamine(anhydrous)N-Acetylmuramic acid in the cytosol. N-Acetyl-D-glucosamine(anhydrous)N-Acetylmuramyl-tetrapeptide amidase, encoded by WP_027874519.1.
- H2O + Two disacharide linked murein units, pentapeptide crosslinked tetrapeptide (A2pm->D-ala) (middle of chain) → Two linked disacharide pentapeptide and tetrapeptide murein units (uncrosslinked, middle of chain) in the periplasm. Murein D,D-endopeptidase (murein5px4p) (periplasm), encoded by WP_051170922.1.
- H2O + Three disacharide linked murein units (tetrapeptide crosslinked tetrapeptide (A2pm->D-ala) & tetrapeptide corsslinked tetrapeptide (A2pm->D-ala)) (middle of chain) → Three disacharide linked murein units (tetrapeptide crosslinked tetrapeptide (A2pm->D-ala), one uncrosslinked tetrapaptide) (middle of chain) in the periplasm. Murein D,D-endopeptidase (murein4px4px4p) (periplasm), encoded by WP_051170922.1.
- Three disacharide linked murein units (tetrapeptide crosslinked tetrapeptide (A2pm->D-ala), one uncrosslinked tetrapaptide) (middle of chain) → N-Acetyl-D-glucosamine(anhydrous)N-Acetylmuramyl-tetrapeptide + Two disacharide linked murein units, tetrapeptide corsslinked tetrapeptide (A2pm->D-ala) (middle of chain) in the periplasm. Murein lytic transglycosylase (murein4px4p4p) (periplasm), encoded by WP_027872612.1 or WP_027875016.1 or WP_051171006.1 or WP_051171114.1 or WP_084498014.1 or WP_084498029.1.
- H2O + Two disacharide linked murein units, tetrapeptide corsslinked tetrapeptide (A2pm->D-ala) (middle of chain) → Two linked disacharide tetrapeptide murein units (uncrosslinked, middle of chain) in the periplasm. Murein D,D-endopeptidase (murein4px4p) (periplasm), encoded by WP_051170922.1.
- Two linked disacharide tetrapeptide murein units (uncrosslinked, middle of chain) → 2 N-Acetyl-D-glucosamine(anhydrous)N-Acetylmuramyl-tetrapeptide in the periplasm. Murein lytic transglycosylase (murein4p4p) (periplasm), encoded by WP_027872612.1 or WP_027875016.1 or WP_051171006.1 or WP_051171114.1 or WP_084498014.1 or WP_084498029.1.
- H2O + Two disacharide linked murein units, tripeptide crosslinked tripeptide (A2pm->A2pm) (middle of chain) → Two linked disacharide tripeptide murein units (uncrosslinked, middle of chain) in the periplasm. Murein L,D-endopeptidase (murein3px3p) (periplasm), encoded by WP_027873004.1 or WP_027874382.1 or WP_036255721.1 or WP_051170964.1 or WP_051171062.1 or WP_084497958.1.
- Two linked disacharide tripeptide murein units (uncrosslinked, middle of chain) → 2 N-Acetyl-D-glucosamine(anhydrous)N-Acetylmuramyl-tripeptide in the periplasm. Murein lytic transglycosylase (murein3p3p) (periplasm), encoded by WP_027872612.1 or WP_027875016.1 or WP_051171006.1 or WP_051171114.1 or WP_084498014.1 or WP_084498029.1.
- H2O + Two disacharide linked murein units, pentapeptide corsslinked tripeptide (A2pm->A2pm) (middle of chain) → Two linked disacharide pentapeptide and tripeptide murein units (uncrosslinked, middle of chain) in the periplasm. Murein L,D-endopeptidase (murein5px3p) (periplasm), encoded by WP_027873004.1 or WP_027874382.1 or WP_036255721.1 or WP_051170964.1 or WP_051171062.1 or WP_084497958.1.

Subsystem: Murein Recycling